MapMan bin: DNA damage response > homologous recombination repair (HR) > DNA resection MRE11-RAD50-NBS1 (MRN) complex > component MRE11
Species: Zostera marina
Database: MapMan bin assignment (PLAZA 5.0)
Identifier: 14.3.3.1
Parent bin: DNA damage response > homologous recombination repair (HR) > DNA resection MRE11-RAD50-NBS1 (MRN) complex

Genes assigned to this bin (1):
- Zosma03g18770
